Organism: Musa acuminata
Source: MapMan bin assignment (PLAZA 5.0)

Genes assigned to this bin (1):
- Ma06_g16220

MapMan bin: Cell cycle organisation > DNA replication > elongation > DNA polymerase delta complex > component POLD3
Identifier: 13.2.3.2.3
Parent bin: Cell cycle organisation > DNA replication > elongation > DNA polymerase delta complex
